Chromatin organisation > histone chaperone activities > HIRA histone chaperone complex > component HIRA
Ceratophyllum demersum, MapMan bin assignment (PLAZA 5.0)

Identifier: 12.2.3.1
Parent bin: Chromatin organisation > histone chaperone activities > HIRA histone chaperone complex

Genes assigned to this bin (2):
- CDE06G1793
- CDE08G0670
